AMP biosynthesis via de novo pathway in Hyalangium minutum

Class: Purine metabolism. Proteins placed by automatic annotation (unreviewed entries).

Sub-pathway: AMP from IMP
Step 1 of 2: adenylosuccinate synthase (EC 6.3.4.4). Genes: purA (DB31_1617, A0A085WA86), purA (DB31_3493, A0A085WUK0)
  IMP + L-aspartate + GTP = N(6)-(1,2-dicarboxyethyl)-AMP + GDP + phosphate + 2 H(+) [RHEA:15753]
Step 2 of 2: adenylosuccinate lyase (EC 4.3.2.2). Genes: DB31_6087 (A0A085VWK1)
  (2S)-2-[5-amino-1-(5-phospho-beta-D-ribosyl)imidazole-4-carboxamido]succinate = 5-amino-1-(5-phospho-beta-D-ribosyl)imidazole-4-carboxamide + fumarate [RHEA:23920]
  N(6)-(1,2-dicarboxyethyl)-AMP = fumarate + AMP [RHEA:16853]
